Fatty acid beta-oxidation in Legionella geestiana

Class: Lipid metabolism. Proteins placed by automatic annotation (unreviewed entries).

Member: long-chain-acyl-CoA dehydrogenase (EC 1.3.8.8); medium-chain acyl-CoA dehydrogenase (EC 1.3.8.7). Genes: fadE (Lgee_1622, A0A0W0TS32), Lgee_1347 (A0A0W0TTZ4)
  a long-chain 2,3-saturated fatty acyl-CoA + oxidized [electron-transfer flavoprotein] + H(+) = a long-chain (2E)-enoyl-CoA + reduced [electron-transfer flavoprotein] [RHEA:17721]
  a medium-chain 2,3-saturated fatty acyl-CoA + oxidized [electron-transfer flavoprotein] + H(+) = a medium-chain (2E)-enoyl-CoA + reduced [electron-transfer flavoprotein] [RHEA:14477]
Member: 3-hydroxyacyl-CoA dehydrogenase (EC 1.1.1.35). Genes: yfcX (Lgee_2128, A0A0W0TPI8), fadB (Lgee_0211, A0A0W0U8R8)
  a (3S)-3-hydroxyacyl-CoA + NAD(+) = a 3-oxoacyl-CoA + NADH + H(+) [RHEA:22432]
